L-leucine biosynthesis in Saccharomonospora glauca K62

Class: Amino-acid biosynthesis. Proteins placed by automatic annotation (unreviewed entries).

Sub-pathway: L-leucine from 3-methyl-2-oxobutanoate
Step 1 of 4: 2-isopropylmalate synthase (EC 2.3.3.13). Genes: leuA (SacglDRAFT_04035, I1D7F1)
  3-methyl-2-oxobutanoate + acetyl-CoA + H2O = (2S)-2-isopropylmalate + CoA + H(+) [RHEA:21524]
Step 2 of 4: 3-isopropylmalate dehydratase (EC 4.2.1.33). Genes: leuC (SacglDRAFT_00983, I1CYZ4), leuD (SacglDRAFT_00984, I1CYZ5)
  (2R,3S)-3-isopropylmalate = (2S)-2-isopropylmalate [RHEA:32287]
Step 3 of 4: 3-isopropylmalate dehydrogenase (EC 1.1.1.85). Genes: leuB (SacglDRAFT_00972, I1CYY5)
  (2R,3S)-3-isopropylmalate + NAD(+) = 4-methyl-2-oxopentanoate + CO2 + NADH [RHEA:32271]
Step 4 of 4: branched-chain-amino-acid transaminase (EC 2.6.1.42). Genes: SacglDRAFT_01146 (I1CZF5)
  L-leucine + 2-oxoglutarate = 4-methyl-2-oxopentanoate + L-glutamate [RHEA:18321]
  L-valine + 2-oxoglutarate = 3-methyl-2-oxobutanoate + L-glutamate [RHEA:24813]
  L-isoleucine + 2-oxoglutarate = (S)-3-methyl-2-oxopentanoate + L-glutamate [RHEA:24801]
